# Homologous recombination - Viridibacillus arvi
KEGG pathway vij03440
Organism: Viridibacillus arvi (Prokaryotes > Bacteria > Bacilli > Viridibacillus)
Genes are placed on KEGG's reference pathway by orthology. The organism may not use every step.
Class: Genetic Information Processing > Replication and repair

Genes:
recJ (JNUCC6_08745): single-stranded-DNA-specific exonuclease RecJ [K07462; EC 3.1.-.-]
ssb (JNUCC6_14695): single-stranded DNA-binding protein [K03111]
JNUCC6_17710: single-stranded DNA-binding protein [K03111]
recF (JNUCC6_14590): DNA replication/repair protein RecF [K03629]
recO (JNUCC6_08245): DNA repair protein RecO [K03584]
recR (JNUCC6_14445): recombination protein RecR [K06187]
recA (JNUCC6_20310): recombinase RecA [K03553]
polA (JNUCC6_09645): DNA polymerase I [K02335; EC 2.7.7.7]
ruvA (JNUCC6_08790): Holliday junction branch migration protein RuvA [K03550]
ruvB (JNUCC6_08785): Holliday junction branch migration DNA helicase RuvB [K03551; EC 5.6.2.4]
recG (JNUCC6_19775): ATP-dependent DNA helicase RecG [K03655; EC 5.6.2.4]
JNUCC6_08590: ATP-dependent RecD-like DNA helicase [K03581; EC 3.1.11.5]
dnaE (JNUCC6_09715): DNA polymerase III subunit alpha [K02337; EC 2.7.7.7]
JNUCC6_20145: PolC-type DNA polymerase III [K03763; EC 2.7.7.7]
dnaN (JNUCC6_01710): DNA polymerase III subunit beta [K02338; EC 2.7.7.7]
dnaN (JNUCC6_14600): DNA polymerase III subunit beta [K02338; EC 2.7.7.7]
dnaX (JNUCC6_14455): DNA polymerase III subunit gamma/tau [K02343; EC 2.7.7.7]
holA (JNUCC6_08445): DNA polymerase III subunit delta [K02340; EC 2.7.7.7]
holB (JNUCC6_14400): DNA polymerase III subunit delta' [K02341; EC 2.7.7.7]
JNUCC6_00550: hypothetical protein [K02342; EC 2.7.7.7]
JNUCC6_01575: 3'-5' exoribonuclease [K02342; EC 2.7.7.7]
priA (JNUCC6_19695): primosomal protein N' [K04066; EC 5.6.2.4]
